Adenosylcobalamin biosynthesis in Candidatus Chryseobacterium massiliense

Class: Cofactor biosynthesis. Proteins placed by automatic annotation (unreviewed entries).

Sub-pathway: adenosylcobalamin from cob(II)yrinate a,c-diamide
Step 2 of 7: corrinoid adenosyltransferase (EC 2.5.1.17). Genes: DRF68_01225 (A0A3D9BH76)
  2 cob(II)alamin + reduced [electron-transfer flavoprotein] + 2 ATP = 2 adenosylcob(III)alamin + 2 triphosphate + oxidized [electron-transfer flavoprotein] + 3 H(+) [RHEA:28671]
  2 cob(II)yrinate a,c diamide + reduced [electron-transfer flavoprotein] + 2 ATP = 2 adenosylcob(III)yrinate a,c-diamide + 2 triphosphate + oxidized [electron-transfer flavoprotein] + 3 H(+) [RHEA:11528]
